3-deoxy-D-manno-octulosonate biosynthesis in Tenebrionibacter intestinalis

Class: Carbohydrate biosynthesis. Proteins placed by automatic annotation (unreviewed entries).

Sub-pathway: 3-deoxy-D-manno-octulosonate from D-ribulose 5-phosphate
Step 2 of 3: 3-deoxy-8-phosphooctulonate synthase (EC 2.5.1.55). Genes: kdsA (JJB97_00780, A0A8K0UZS0)
  D-arabinose 5-phosphate + phosphoenolpyruvate + H2O = 3-deoxy-alpha-D-manno-2-octulosonate-8-phosphate + phosphate [RHEA:14053]
Step 3 of 3: 3-deoxy-manno-octulosonate-8-phosphatase (EC 3.1.3.45). Genes: kdsC (JJB97_08335, A0A8K0XWM7)
  3-deoxy-alpha-D-manno-2-octulosonate-8-phosphate + H2O = 3-deoxy-alpha-D-manno-oct-2-ulosonate + phosphate [RHEA:11500]
